Cell cycle organisation > DNA replication > preinitiation > MCM replicative DNA helicase complex > component MCM5
Physcomitrium patens, MapMan bin assignment (PLAZA 5.0)

Identifier: 13.2.1.2.4
Parent bin: Cell cycle organisation > DNA replication > preinitiation > MCM replicative DNA helicase complex

Genes assigned to this bin (1):
- LOC112291289 (DNA replication licensing factor MCM5)
